Arginine biosynthesis - Muribaculum intestinale
KEGG pathway pary00220
Organism: Muribaculum intestinale (Prokaryotes > Bacteria > Bacteroidota > Muribaculum)
Genes are placed on KEGG's reference pathway by orthology. The organism may not use every step.
Class: Metabolism > Amino acid metabolism

Arginine biosynthesis, glutamate => acetylcitrulline => arginine (module M00845, partly present):
Step 1: L-Glutamate => N-Acetyl-L-glutamate. Reaction R00259. No gene is listed for this step.
Step 2: N-Acetyl-L-glutamate => N-Acetyl-L-glutamate 5-phosphate. ATP + N-Acetyl-L-glutamate <=> ADP + N-Acetyl-L-glutamate 5-phosphate (R02649, EC 2.7.2.8). Catalysed by acetylglutamate kinase: A4V02_00135.
Step 3: N-Acetyl-L-glutamate 5-phosphate => N-Acetyl-L-glutamate 5-semialdehyde. N-Acetyl-L-glutamate 5-semialdehyde + Orthophosphate + NADP+ <=> N-Acetyl-L-glutamate 5-phosphate + NADPH + H+ (R03443, EC 1.2.1.38). Catalysed by N-acetyl-gamma-glutamyl-phosphate reductase: A4V02_12345.
Step 4: N-Acetyl-L-glutamate 5-semialdehyde => N-Acetylornithine. N-Acetylornithine + 2-Oxoglutarate <=> N-Acetyl-L-glutamate 5-semialdehyde + L-Glutamate (R02283, EC 2.6.1.11). Catalysed by acetylornithine/N-succinyldiaminopimelate aminotransferase: A4V02_12340.
Step 5: N-Acetylornithine + Carbamoyl phosphate => N-Acetyl-L-citrulline. Reaction R07245. No gene is listed for this step.
Step 6: N-Acetyl-L-citrulline => L-Citrulline. N-Acetyl-L-citrulline + H2O <=> Acetate + L-Citrulline (R09107, EC 3.5.1.16). Catalysed by acetylornithine deacetylase: A4V02_09880.
Step 7: L-Citrulline + L-Aspartate => N-(L-Arginino)succinate. ATP + L-Citrulline + L-Aspartate <=> AMP + Diphosphate + N-(L-Arginino)succinate (R01954, EC 6.3.4.5). Catalysed by argininosuccinate synthase: A4V02_12350.
Step 8: N-(L-Arginino)succinate => L-Arginine + Fumarate. N-(L-Arginino)succinate <=> Fumarate + L-Arginine (R01086, EC 4.3.2.1). Catalysed by argininosuccinate lyase: A4V02_02370.

Ornithine-ammonia cycle (module M00978, partly present):
Step 1: Ammonia => L-Glutamine. ATP + L-Glutamate + Ammonia <=> ADP + Orthophosphate + L-Glutamine (R00253, EC 6.3.1.2). Catalysed by glutamine synthetase: A4V02_07580.
Step 2: L-Glutamine => Carbamoyl phosphate. 2 ATP + L-Glutamine + HCO3- + H2O <=> 2 ADP + Orthophosphate + L-Glutamate + Carbamoyl phosphate (R00575, EC 6.3.5.5). Catalysed by carbamoyl-phosphate synthase large subunit: A4V02_08465, A4V02_10995; carbamoyl-phosphate synthase small subunit: A4V02_08460.
Step 3: Carbamoyl phosphate => L-Citrulline. Reaction R01398. No gene is listed for this step.
Step 4: L-Citrulline => N-(L-Arginino)succinate. Reaction R01954 (A4V02_12350), as in step 7 of module M00845.
Step 5: N-(L-Arginino)succinate => L-Arginine. Reaction R01086 (A4V02_02370), as in step 8 of module M00845.
Step 6: L-Arginine => CO2 + Ammonia. Reaction R13308. No gene is listed for this step.

Further reactions:
* N-Acetylornithine => L-Ornithine. N-Acetylornithine + H2O <=> Acetate + L-Ornithine (R00669, EC 3.5.1.16). Catalysed by acetylornithine deacetylase: A4V02_09880.
* L-Glutamate <=> Ammonia. L-Glutamate + NADP+ + H2O <=> 2-Oxoglutarate + Ammonia + NADPH + H+ (R00248, EC 1.4.1.4). Catalysed by glutamate dehydrogenase (NADP+): A4V02_01395, A4V02_07785.
* L-Glutamine => Ammonia. L-Glutamine + H2O <=> L-Glutamate + Ammonia (R00256, EC 6.3.5.5). Catalysed by carbamoyl-phosphate synthase large subunit: A4V02_08465, A4V02_10995; carbamoyl-phosphate synthase small subunit: A4V02_08460.
* Urea => Ammonia + HCO3-. Urea + 2 H2O <=> HCO3- + 2 Ammonia (R13420, EC 3.5.1.5). Catalysed by urease subunit alpha: A4V02_02705; urease subunit beta: A4V02_02710; urease subunit gamma: A4V02_02715.
* 2-Oxoglutarate => L-Glutamate. L-Aspartate + 2-Oxoglutarate <=> Oxaloacetate + L-Glutamate (R00355, EC 2.6.1.1). Catalysed by aspartate aminotransferase: A4V02_04875, A4V02_06575.
